DTDP-L-rhamnose biosynthesis in Jeotgalibacillus campisalis

Class: Carbohydrate biosynthesis. Proteins placed by automatic annotation (unreviewed entries).

Member: dTDP-4-dehydrorhamnose 3,5-epimerase (EC 5.1.3.13). Genes: KR50_35590 (A0A0C2VF51)
  dTDP-4-dehydro-6-deoxy-alpha-D-glucose = dTDP-4-dehydro-beta-L-rhamnose [RHEA:16969]
Other members. Genes: KR50_35580 (A0A0C2QYP3)
